Pathway: insulin signaling pathway
Species: Pan paniscus
Database: Rat Genome Database Pathway Ontology annotations
Description: Insulin, the peptide hormone secreted by pancreatic beta cells, plays essential roles in glucose and energy homeostasis. Insulin signaling activates two main intracellular pathways to regulate carbohydrate and fat metabolism and to prompt glucose absorption in insulin sensitive tissues such as skeletal muscle and adipocytes. Deregulation of the pathway has been associated with a number of conditions, primarily diabetes.
Identifier: PW:0000143
Parent terms: is a peptide and protein hormone signaling pathway; part of energy homeostasis pathway; part of glucose homeostasis pathway
Child terms with annotated genes: altered insulin signaling pathway (2)
Evidence codes: ISO sequence orthology

Genes annotated directly (28):
- AKT1 (AKT serine/threonine kinase 1): ISO from PID; ISO from SMPDB
- ENPP1 (ectonucleotide pyrophosphatase/phosphodiesterase 1): ISO PMID:17347799
- GRB10 (growth factor receptor bound protein 10): ISO from PID; ISO PMID:17347799
- GRB14 (growth factor receptor bound protein 14): ISO from PID; ISO PMID:17347799; ISO PMID:9748281
- GRB2 (growth factor receptor bound protein 2): ISO from PID; ISO from SMPDB; ISO PMID:12891559
- HRAS (HRas proto-oncogene, GTPase): ISO from PID; ISO from SMPDB
- INS (insulin): ISO from PID; ISO from SMPDB; ISO PMID:17347799
- INSR (insulin receptor): ISO from PID; ISO from SMPDB; ISO PMID:12850498; 1 more
- IRS1 (insulin receptor substrate 1): ISO from PID; ISO from SMPDB; ISO PMID:12850498; 1 more
- IRS2 (insulin receptor substrate 2): ISO from SMPDB; ISO PMID:12850498; ISO PMID:23055040
- IRS4 (insulin receptor substrate 4): ISO PMID:23055040
- PDPK1 (3-phosphoinositide dependent protein kinase 1): ISO from PID; ISO from SMPDB
- PIK3R1 (phosphoinositide-3-kinase regulatory subunit 1): ISO from PID; ISO PMID:12891559
- PRKCA (protein kinase C alpha): ISO PMID:17347799
- PRKCB (protein kinase C beta): ISO PMID:17347799
- PRKCG (protein kinase C gamma): ISO PMID:17347799
- PRKCQ (protein kinase C theta): ISO PMID:17347799
- PTPN1 (protein tyrosine phosphatase non-receptor type 1): ISO from PID; ISO PMID:12850498; ISO PMID:17347799
- PTPN11 (protein tyrosine phosphatase non-receptor type 11): ISO from PID; ISO PMID:12891559
- PTPRF (protein tyrosine phosphatase receptor type F): ISO PMID:17347799; ISO PMID:7711057
- SH2B2 (SH2B adaptor protein 2): ISO from PID; ISO PMID:17347799
- SHC1 (SHC adaptor protein 1): ISO from PID; ISO from SMPDB; ISO PMID:17347799
- SOCS1 (suppressor of cytokine signaling 1): ISO PMID:17010638
- SOCS3 (suppressor of cytokine signaling 3): ISO PMID:17010638
- SOCS6 (suppressor of cytokine signaling 6): ISO PMID:17010638
- SOCS7 (suppressor of cytokine signaling 7): ISO PMID:17010638
- SOS1 (SOS Ras/Rac guanine nucleotide exchange factor 1): ISO from PID; ISO from SMPDB; ISO PMID:12891559
- SOS2 (SOS Ras/Rho guanine nucleotide exchange factor 2): ISO PMID:12891559

Genes annotated directly: ISO from PID (29):
AKT2 CAV1 CBL DOK1 EIF4EBP1 EXOC1 EXOC2 EXOC3 EXOC4 EXOC5 EXOC6 EXOC7 F2RL2 FOXO3 INPP5D NCK1 NCK2 PARD6A PIK3CA PRKCI PRKCZ PTPRA RAPGEF1 RASA1 RHOQ
RPS6KB1 SGK1 SORBS1 TRIP10

Genes annotated directly: ISO from SMPDB (7):
MAP2K1, MAP2K2, MAPK1, PIK3CG, PIK3R6, RAF1, SLC2A4
